A KEGG organism pathway
Organism: Gavialis gangeticus (Gharial) (Eukaryotes > Animals > Reptiles > Crocodylia)
Genes are placed on KEGG's reference pathway by orthology. The organism may not use every step.

[Reaction sequence 1]
1) L-Tyrosine <=> 3-(4-Hydroxyphenyl)pyruvate. L-Tyrosine + 2-Oxoglutarate <=> 3-(4-Hydroxyphenyl)pyruvate + L-Glutamate (R00734, EC 2.6.1.1, 2.6.1.5). Catalysed by tyrosine aminotransferase: 109289238, 109289337; aspartate aminotransferase, cytoplasmic: GOT1 (109287161), GOT1L1 (109295466); aspartate aminotransferase, mitochondrial: GOT2 (109289679).
2) 3-(4-Hydroxyphenyl)pyruvate => Homogentisate. 3-(4-Hydroxyphenyl)pyruvate + Oxygen <=> Homogentisate + CO2 (R02521, EC 1.13.11.27). Catalysed by 4-hydroxyphenylpyruvate dioxygenase: HPD (109290590).
3) Homogentisate => 4-Maleylacetoacetate. Homogentisate + Oxygen <=> 4-Maleylacetoacetate (R02519, EC 1.13.11.5). Catalysed by homogentisate 1,2-dioxygenase: HGD (109304367).
4) 4-Maleylacetoacetate <=> 4-Fumarylacetoacetate (R03181, EC 5.2.1.2). Catalysed by maleylacetoacetate isomerase: GSTZ1 (109298582).
5) 4-Fumarylacetoacetate => Acetoacetate + Fumarate. Acetoacetate + Fumarate <=> 4-Fumarylacetoacetate + H2O (R01364, EC 3.7.1.2). Catalysed by fumarylacetoacetase: FAH (109288529).

[Reaction sequence 2]
1) L-Tyrosine => 3-Iodo-L-tyrosine. Hydroiodic acid + 3-Iodo-L-tyrosine <=> Iodine + L-Tyrosine (R03539, EC 1.11.1.8). Catalysed by thyroid peroxidase: TPO (109300041).
2) 3-Iodo-L-tyrosine => 3,5-Diiodo-L-tyrosine. Hydroiodic acid + 3,5-Diiodo-L-tyrosine <=> 3-Iodo-L-tyrosine + Iodine (R03973, EC 1.11.1.8). Catalysed by thyroid peroxidase: TPO.
3) 3,5-Diiodo-L-tyrosine => Triiodothyronine. 3-Iodo-L-tyrosine + 3,5-Diiodo-L-tyrosine + Hydrogen peroxide <=> Triiodothyronine + Dehydroalanine + 2 H2O (R03953, EC 1.11.1.8). Catalysed by thyroid peroxidase: TPO.
4) From the product of step 2: 3,5-Diiodo-L-tyrosine => Thyroxine. 2 3,5-Diiodo-L-tyrosine + Hydrogen peroxide <=> Thyroxine + Dehydroalanine + 2 H2O (R03208, EC 1.11.1.8). Catalysed by thyroid peroxidase: TPO.

[Reaction sequence 3 (genes listed for only part of it)]
1) L-Tyrosine => 3,4-Dihydroxy-L-phenylalanine. L-Tyrosine + Oxygen <=> 3,4-Dihydroxy-L-phenylalanine + H2O (R00731, EC 1.14.18.1). Catalysed by tyrosinase: TYR (109303235). Alternatively: Tetrahydrobiopterin + L-Tyrosine + Oxygen <=> 3,4-Dihydroxy-L-phenylalanine + Dihydrobiopterin + H2O (R01815, EC 1.14.16.2). Catalysed by tyrosine 3-monooxygenase: 109296410, TH (109299169).
2) 3,4-Dihydroxy-L-phenylalanine => Dopamine. Reaction R02080. No gene is listed for this step.
3) Dopamine => L-Noradrenaline. Dopamine + 2 Ascorbate + Oxygen <=> L-Noradrenaline + 2 Monodehydroascorbate + H2O (R02535, EC 1.14.17.1). Catalysed by dopamine beta-monooxygenase: DBH (109293013).
4) L-Noradrenaline => L-Adrenaline. Reaction R02533. No gene is listed for this step.

[Further reactions]
3,4-Dihydroxyphenylacetate => Homovanillate. S-Adenosyl-L-methionine + 3,4-Dihydroxyphenylacetate <=> S-Adenosyl-L-homocysteine + Homovanillate (R03304, EC 2.1.1.6). Catalysed by catechol O-methyltransferase: 109288679, COMT (109290462).
L-Dopachrome <=> 5,6-Dihydroxyindole-2-carboxylate (R03673, EC 5.3.3.12). Catalysed by dopachrome tautomerase: DCT (109303437).
5,6-Dihydroxyindole-2-carboxylate => 5,6-Indolequinone-2-carboxylic acid. 2 5,6-Dihydroxyindole-2-carboxylate + Oxygen <=> 2 5,6-Indolequinone-2-carboxylic acid + 2 H2O (R08965, EC 1.14.18.-). Catalysed by tyrosinase-related protein 1: TYRP1 (109297646).
5,6-Dihydroxyindole => Indole-5,6-quinone. 2 5,6-Dihydroxyindole + Oxygen <=> 2 Indole-5,6-quinone + 2 H2O (R04884, EC 1.14.18.1). Catalysed by tyrosinase: TYR.
Tyramine => 4-Hydroxyphenylacetaldehyde. Tyramine + H2O + Oxygen <=> 4-Hydroxyphenylacetaldehyde + Ammonia + Hydrogen peroxide (R02382, EC 1.4.3.21, 1.4.3.4). Catalysed by monoamine oxidase: 109302916, 109302955; primary-amine oxidase: 109289508, 109289518, 109289529, 109290923.
3-Fumarylpyruvate => Pyruvate + Fumarate. 3-Fumarylpyruvate + H2O <=> Fumarate + Pyruvate (R01085, EC 3.7.1.5). Catalysed by acylpyruvate hydrolase: FAHD1 (109294389).
Gentisate aldehyde => 2,5-Dihydroxybenzoate. 2,5-Dihydroxybenzoate + Hydrogen peroxide <=> Gentisate aldehyde + Oxygen + H2O (R02657, EC 1.2.3.1). Catalysed by aldehyde oxidase: 109301888, 109301889, 109301892.
L-Tyrosine => Dopaquinone. 3,4-Dihydroxy-L-phenylalanine + L-Tyrosine + Oxygen <=> Dopaquinone + 3,4-Dihydroxy-L-phenylalanine + H2O (R02078, EC 1.14.18.1). Catalysed by tyrosinase: TYR.
3-(4-Hydroxyphenyl)pyruvate <=> 2-Hydroxy-3-(4-hydroxyphenyl)propenoate (R03342, EC 5.3.2.1). Catalysed by phenylpyruvate tautomerase: 109290405, 109290406.
Dopamine => 3,4-Dihydroxyphenylacetaldehyde. Dopamine + H2O + Oxygen <=> 3,4-Dihydroxyphenylacetaldehyde + Ammonia + Hydrogen peroxide (R04300, EC 1.4.3.21, 1.4.3.4). Catalysed by monoamine oxidase: 109302916, 109302955; primary-amine oxidase: 109289508, 109289518, 109289529, 109290923.
Dopamine => 3-Methoxytyramine. S-Adenosyl-L-methionine + Dopamine <=> S-Adenosyl-L-homocysteine + 3-Methoxytyramine (R04301, EC 2.1.1.6). Catalysed by catechol O-methyltransferase: 109288679, COMT.
3-Methoxytyramine => 3-Methoxy-4-hydroxyphenylacetaldehyde. 3-Methoxytyramine + H2O + Oxygen <=> 3-Methoxy-4-hydroxyphenylacetaldehyde + Hydrogen peroxide + Ammonia (R04890, EC 1.4.3.4). Catalysed by monoamine oxidase: 109302916, 109302955.
L-Noradrenaline => 3,4-Dihydroxymandelaldehyde. L-Noradrenaline + H2O + Oxygen <=> 3,4-Dihydroxymandelaldehyde + Ammonia + Hydrogen peroxide (R02532, EC 1.4.3.4). Catalysed by monoamine oxidase: 109302916, 109302955.
3,4-Dihydroxymandelate <=> 3-Methoxy-4-hydroxymandelate. S-Adenosyl-L-methionine + 3,4-Dihydroxymandelate <=> S-Adenosyl-L-homocysteine + 3-Methoxy-4-hydroxymandelate (R04887, EC 2.1.1.6). Catalysed by catechol O-methyltransferase: 109288679, COMT.
L-Noradrenaline => L-Normetanephrine. S-Adenosyl-L-methionine + L-Noradrenaline <=> S-Adenosyl-L-homocysteine + L-Normetanephrine (R02534, EC 2.1.1.6). Catalysed by catechol O-methyltransferase: 109288679, COMT.
L-Normetanephrine => 3-Methoxy-4-hydroxyphenylglycolaldehyde. L-Normetanephrine + H2O + Oxygen <=> 3-Methoxy-4-hydroxyphenylglycolaldehyde + Ammonia + Hydrogen peroxide (R04893, EC 1.4.3.4). Catalysed by monoamine oxidase: 109302916, 109302955.
L-Adrenaline => 3,4-Dihydroxymandelaldehyde. L-Adrenaline + H2O + Oxygen <=> 3,4-Dihydroxymandelaldehyde + Methylamine + Hydrogen peroxide (R02919, EC 1.4.3.4). Catalysed by monoamine oxidase: 109302916, 109302955.
L-Adrenaline => L-Metanephrine. S-Adenosyl-L-methionine + L-Adrenaline <=> S-Adenosyl-L-homocysteine + L-Metanephrine (R02920, EC 2.1.1.6). Catalysed by catechol O-methyltransferase: 109288679, COMT.
L-Metanephrine => 3-Methoxy-4-hydroxyphenylglycolaldehyde. L-Metanephrine + H2O + Oxygen <=> 3-Methoxy-4-hydroxyphenylglycolaldehyde + Hydrogen peroxide + Methylamine (R04894, EC 1.4.3.4). Catalysed by monoamine oxidase: 109302916, 109302955.
3,4-Dihydroxyphenylethyleneglycol <=> 3,4-Dihydroxymandelaldehyde. 3,4-Dihydroxyphenylethyleneglycol + NAD+ <=> 3,4-Dihydroxymandelaldehyde + NADH + H+ (R04880, EC 1.1.1.1). Catalysed by S-(hydroxymethyl)glutathione dehydrogenase / alcohol dehydrogenase: 109304023.
3,4-Dihydroxyphenylethyleneglycol => 3-Methoxy-4-hydroxyphenylethyleneglycol. S-Adenosyl-L-methionine + 3,4-Dihydroxyphenylethyleneglycol <=> S-Adenosyl-L-homocysteine + 3-Methoxy-4-hydroxyphenylethyleneglycol (R04881, EC 2.1.1.6). Catalysed by catechol O-methyltransferase: 109288679, COMT.

This pathway is Tyrosine metabolism - Gavialis gangeticus (Gharial).
KEGG pathway ggn00350
Class: Metabolism > Amino acid metabolism

[Modules complete in this genome]
Thyroid hormone biosynthesis, tyrosine => triiodothyronine/thyroxine (M00043)
Tyrosine degradation, tyrosine => homogentisate (M00044)
